CRISPR-Cas system in Actinotignum schaalii CCUG 27420

Genome GCF_000724605.1 (Actinomycetota); 6 of 46 orthologous groups present.

- Cas3, CRISPR-Cas type I system-associated endonuclease/helicase Cas3 (COG1203): FB03_RS08865 (WP_081690140.1, 898 aa)
- Cas1, CRISPR-Cas system-associated integrase Cas1 (COG1518): FB03_RS08860 (WP_026429567.1, 314 aa)
- Csa3, CRISPR-associated protein Csa3, CARF domain (COG3415): FB03_RS01085 (WP_026428772.1, 366 aa)
- Cas6e, CRISPR-Cas system endoribonuclease Cas6e, RAMP superfamily (COG5934): FB03_RS08885 (WP_026429571.1, 369 aa)
- Cas8e, CRISPR-Cas system type I-E effector complex large subunit Cas8e (COG5942): FB03_RS09685 (WP_081690141.1, 540 aa)
- Cse2gr11, CRISPR-Cas system type I-E effector complex small subunit Cse2 (COG5949): FB03_RS09690 (WP_081690142.1, 213 aa)
Not found in this genome: Csm5 (COG1332), Cmr4 (COG1336), Csm3 (COG1337), Cas2 (COG1343), Cas10 (COG1353), Cmr1 (COG1367), Csm2 (COG1421), Cas4 (COG1468), Csx1 (COG1517), Csm4 (COG1567), Cas6 (COG1583), Cmr6 (COG1604), Cas5 (COG1688), Cmr3 (COG1769), Cas7 (COG1857), Cas3 (COG2254), Cmr5 (COG3337), Cas9 (COG3513), Cas7 (COG3649), Csm6 (COG4006), Cas4 (COG4343), Cas6a (COG5551), Cas10d (COG5930), Cas12a (COG5931), Cas3f (COG5932), Cas5f (COG5933), Cas6f (COG5935), Cas7f (COG5936), Cas8a4 (COG5937), Cas8b1 (COG5938), Cas8b2 (COG5939), Cas8b3 (COG5940), Cas8c (COG5941), Cas8f (COG5943), Cas8g1 (COG5944), Csb1gr7 (COG5945), Csb5gr5 (COG5946), Csc1gr5 (COG5947), Csc2gr7 (COG5948), Csx10gr5 (COG5950)
